Pathway: Teichoic acid biosynthesis - Qipengyuania citrea
KEGG pathway qci00552
Organism: Qipengyuania citrea (Prokaryotes > Bacteria > Alphaproteobacteria > Qipengyuania)
Projected from a reference pathway through KEGG orthologs, so not all of it need apply to this organism.
Class: Metabolism > Glycan biosynthesis and metabolism

Reactions:
- di-trans,poly-cis-Undecaprenyl diphosphate => di-trans,poly-cis-Undecaprenyl phosphate. di-trans,poly-cis-Undecaprenyl diphosphate + H2O <=> di-trans,poly-cis-Undecaprenyl phosphate + Orthophosphate (R05627, EC 3.6.1.27). Catalysed by undecaprenyl-diphosphatase: NCF85_15325.
